L-arabinan degradation in Fusarium venenatum

Class: Glycan metabolism. Proteins placed by automatic annotation (unreviewed entries).

Other members. Genes: A0A2L2SML1, A0A2L2T387, A0A2L2T9P0, A0A2L2TDC2, A0A2L2TEM6
